Predicted complex C4BPB-ZNF655
Organism: Homo sapiens
Complex Portal accession: CPX-19663

Components:
1. C4BPB (C4b-binding protein beta chain, UniProt P20851)
2. ZNF655 (Zinc finger protein 655, UniProt Q8N720)

hu.MAP: huMAP3_00547.1
Evidence: machine learning method evidence used in automatic assertion (ECO:0008004)